Organism: Glycine max

Inferred computationally, by protein orthology, from the curated rice pathway; names of forms and residue numbers follow that pathway's proteins.

Steps, following the curated links (steps without a link are placed after those that make their inputs):

Reaction 1: UDP-glucose 4-epimerase
Equation: UDP-Gal -> UDP-Glc
Takes place in: cytosol
Catalyst: UDP-glucose 4-epimerase, UDP-glucose 4-epimerase activity (EC 5.1.3.2)
Where:
  UDP-Gal = UDP-alpha-D-galactose(2-)
  UDP-Glc = UDP-alpha-D-glucose(2-)
  UDP-glucose 4-epimerase = any of Homologues of UDP-glucose 4-epimerase (LOC_OS09G35800.1), Homologues of NAD dependent epimerase/dehydratase family protein (LOC_OS09G15420.1)
  Homologues of UDP-glucose 4-epimerase (LOC_OS09G35800.1) = any of LOC100781806, LOC100803483, LOC100805114
  Homologues of NAD dependent epimerase/dehydratase family protein (LOC_OS09G15420.1) = any of LOC100792137, LOC100809394, LOC100818509, LOC100812565
Leads to: step 2

Reaction 2: Sucrose synthase
Equation: Fru + UDP-Glc -> Suc + UDP
Takes place in: cytosol
Catalyst: sucrose synthase, sucrose synthase activity (EC 2.4.1.13)
Where:
  Fru = D-fructose
  Suc = sucrose
  sucrose synthase = any of Homologues of sucrose synthase (LOC_OS07G42490.1), LOC100808482, Homologues of sucrose synthase (LOC_OS03G22120.1)
  Homologues of sucrose synthase (LOC_OS07G42490.1) = any of SS, LOC100819730, LOC100806761, LOC100788584
  Homologues of sucrose synthase (LOC_OS03G22120.1) = any of LOC100793371, LOC100802045

Reaction 3: Galactokinase
Equation: ATP + Gal -> Gal1P + ADP
Takes place in: cytosol
Catalyst: Homologues of GHMP kinases ATP-binding protein (LOC_OS03G61710.1), galactokinase activity (EC 2.7.1.6)
Where:
  Gal = aldehydo-D-galactose
  Gal1P = alpha-D-galactose 1-phosphate
  Homologues of GHMP kinases ATP-binding protein (LOC_OS03G61710.1) = any of LOC100803230, GLYMA_08G358800, LOC100796793

Members (17): GLYMA_08G358800, LOC100781806, LOC100788584, LOC100792137, LOC100793371, LOC100796793, LOC100802045, LOC100803230, LOC100803483, LOC100805114, LOC100806761, LOC100808482, LOC100809394, LOC100812565, LOC100818509, LOC100819730, SS

Pathway: Galactose degradation II
Plant Reactome R-GMA-1119452; GO: beta-D-galactose catabolic process via UDP-galactose, Leloir pathway (GO:0033499)

Part of: Carbohydrate metabolism